Phosphatidylglycerol biosynthesis in Acidithiobacillus ferrooxidans

Class: Phospholipid metabolism. Proteins placed by automatic annotation (unreviewed entries).

Sub-pathway: phosphatidylglycerol from CDP-diacylglycerol
Step 2 of 2: phosphatidylglycerophosphatase (EC 3.1.3.27). Genes: A4H96_08325 (A0A179BHB7), DN052_02335 (A0A2W1K4Z3)
  a 1,2-diacyl-sn-glycero-3-phospho-(1'-sn-glycero-3'-phosphate) + H2O = a 1,2-diacyl-sn-glycero-3-phospho-(1'-sn-glycerol) + phosphate [RHEA:33751]
